Organism: Glycomyces albidus. Proteins placed by automatic annotation (unreviewed entries).

Sub-pathway: FAD from FMN
Step 1 of 1: FAD synthase (EC 2.7.7.2); riboflavin kinase (EC 2.7.1.26). Genes: GFD30_16725 (A0A6L5GC89)
  FMN + ATP + H(+) = FAD + diphosphate [RHEA:17237]
  riboflavin + ATP = FMN + ADP + H(+) [RHEA:14357]

Pathway: FAD biosynthesis (cofactor biosynthesis) in Glycomyces albidus.
